Pantothenate/CoA biosynthesis in Glaciecola 4H-3-7YE-5 4H-3-7YE-5

Genome GCA_000212335.1 (Gammaproteobacteria); 7 of 13 orthologous groups present.

- PanB, Ketopantoate hydroxymethyltransferase (COG0413; EC 2.1.2.11): Glaag_3922 (AEE24848.1, 265 aa)
  (6R)-5,10-methylene-5,6,7,8-tetrahydrofolate + 3-methyl-2-oxobutanoate + H2O = 2-dehydropantoate + (6S)-5,6,7,8-tetrahydrofolate
- PanE, Ketopantoate reductase (COG1893; EC 1.1.1.169): Glaag_1754 (AEE22704.1, 360 aa), Glaag_3033 (AEE23967.1, 313 aa)
  (R)-pantoate + NADP(+) = 2-dehydropantoate + NADPH + H(+)
- GadA, Aspartate 1-decarboxylase (COG0076; EC 4.1.1.11): Glaag_3920 (AEE24846.1, 535 aa)
  L-aspartate + H(+) = beta-alanine + CO2
- PanC, Pantothenate synthetase (pantoate--beta-alanine ligase, AMP-forming) (COG0414; EC 6.3.2.1): Glaag_3921 (AEE24847.1, 283 aa)
  (R)-pantoate + beta-alanine + ATP = (R)-pantothenate + AMP + diphosphate + H(+)
- CoaBC, Phosphopantothenoylcysteine synthetase (COG0452; EC 4.1.1.36;EC 6.3.2.5): Glaag_0050 (AEE21019.1, 414 aa)
  N-[(R)-4-phosphopantothenoyl]-L-cysteine + H(+) = (R)-4'-phosphopantetheine + CO2; (R)-4'-phosphopantothenate + L-cysteine + CTP = N-[(R)-4-phosphopantothenoyl]-L-cysteine + CMP + diphosphate + H(+)
- CoaD, Phosphopantetheine adenylyltransferase (COG0669; EC 2.7.7.3): Glaag_0058 (AEE21027.1, 160 aa)
  (R)-4'-phosphopantetheine + ATP + H(+) = 3'-dephospho-CoA + diphosphate
- CoaE, Dephospho-CoA kinase (COG0237; EC 2.7.1.24): Glaag_1009 (AEE21970.1, 204 aa)
  3'-dephospho-CoA + ATP = ADP + CoA + H(+)
Not found in this genome: PanD (COG0853), aPPS (COG1701), CoaA (COG1072), PanK (COG5146), PoK (COG1829), CAB4 (COG1019)
